Lelliottia_amnigena_S10_bc10__testmultiplegenomes_RAST_fbamodel_SEED_model (TheMEMOLab/SalmonMicrobialGenomeAtlas_SMGA): Pantothenate and CoA biosynthesis
Organism: Lelliottia amnigena
13 reactions and 14 genes.
The model file names no subsystems; reactions are grouped by the subsystem or pathway that their identifiers have in BiGG, VMH, KEGG or MetaCyc, so a group may be only a fragment of its pathway.

reaction | equation | compartment | EC | gene rule | PMID
rxn12510_c0: ATP:pantothenate 4'-phosphotransferase | ATP + PAN → ADP + H+ + 4-phosphopantothenate | cytosol_0 | 2.7.1.33 | Lelliottia_amnigena_S10_bc10__testmultiplegenomes.RAST.CDS.3087 | -
rxn09177_c0: 4 Phosphopantothenate L cysteine ligase | CTP + L-Cysteine + 4-phosphopantothenate → PPi + CMP + 2 H+ + (R)-4'-Phosphopantothenoyl-L-cysteine | cytosol_0 | 6.3.2.5 | Lelliottia_amnigena_S10_bc10__testmultiplegenomes.RAST.CDS.2977 | -
rxn02341_c0: N-[(R)-4'-Phosphopantothenoyl]-L-cysteine carboxy-lyase | H+ + (R)-4'-Phosphopantothenoyl-L-cysteine → CO2 + Phosphopantetheine | cytosol_0 | 4.1.1.36 | Lelliottia_amnigena_S10_bc10__testmultiplegenomes.RAST.CDS.2977 | -
rxn02175_c0: ATP:pantetheine-4'-phosphate adenylyltransferase | ATP + Phosphopantetheine → PPi + Dephospho-CoA | cytosol_0 | 2.7.7.3 | Lelliottia_amnigena_S10_bc10__testmultiplegenomes.RAST.CDS.2982 | -
rxn00100_c0: ATP:dephospho-CoA 3'-phosphotransferase | ATP + Dephospho-CoA → ADP + CoA + H+ | cytosol_0 | 2.7.1.24 | Lelliottia_amnigena_S10_bc10__testmultiplegenomes.RAST.CDS.3636 | -
rxn12512_c0: 4 Phosphopantothenate L cysteine ligase | ATP + L-Cysteine + 4-phosphopantothenate → PPi + AMP + 2 H+ + (R)-4'-Phosphopantothenoyl-L-cysteine | cytosol_0 | 6.3.2.5, 6.3.2.51 | Lelliottia_amnigena_S10_bc10__testmultiplegenomes.RAST.CDS.2977 | -
rxn01790_c0: Pantoate NADP plus 2 oxidoreductase | NADP + Pantoate ⇌ NADPH + H+ + 2-Dehydropantoate | cytosol_0 | 1.1.1.169 | Lelliottia_amnigena_S10_bc10__testmultiplegenomes.RAST.CDS.3863 or Lelliottia_amnigena_S10_bc10__testmultiplegenomes.RAST.CDS.3864 or Lelliottia_amnigena_S10_bc10__testmultiplegenomes.RAST.CDS.385 | -
rxn00912_c0: 5 10 Methylenetetrahydrofolate 3 methyl 2 oxobutanoate hydroxymethyltransferase | H2O + 3-Methyl-2-oxobutanoate + 5-10-Methylenetetrahydrofolate ⇌ Tetrahydrofolate + 2-Dehydropantoate | cytosol_0 | 2.1.2.11 | Lelliottia_amnigena_S10_bc10__testmultiplegenomes.RAST.CDS.3674 or Lelliottia_amnigena_S10_bc10__testmultiplegenomes.RAST.CDS.3673 | -
rxn02128_c0: ATP:pantothenate 4'-phosphotransferase | ATP + Pantetheine → ADP + H+ + Phosphopantetheine | cytosol_0 | 2.7.1.33, 2.7.1.34 | Lelliottia_amnigena_S10_bc10__testmultiplegenomes.RAST.CDS.3087 | -
rxn02186_c0: 2,3-Dihydroxy-3-methylbutanoate:NADP+ oxidoreductase (isomerizing) | NADPH + H+ + ALCTT ⇌ NADP + 2,3-Dihydroxy-isovalerate | cytosol_0 | 1.1.1.86 | Lelliottia_amnigena_S10_bc10__testmultiplegenomes.RAST.CDS.2658 or Lelliottia_amnigena_S10_bc10__testmultiplegenomes.RAST.CDS.2657 | -
rxn00898_c0: 2,3-Dihydroxy-3-methylbutanoate hydro-lyase | 2,3-Dihydroxy-isovalerate → H2O + 3-Methyl-2-oxobutanoate | cytosol_0 | 4.2.1.9 | Lelliottia_amnigena_S10_bc10__testmultiplegenomes.RAST.CDS.2661 | -
rxn06022_c0: [Acyl-carrier-protein] 4'-pantetheine-phosphohydrolase | H2O + ACP → 2 H+ + Phosphopantetheine + apo-ACP | cytosol_0 | 3.1.4.14 | Lelliottia_amnigena_S10_bc10__testmultiplegenomes.RAST.CDS.3841 | -
rxn06023_c0: CoA:apo-[acyl-carrier-protein] pantetheinephosphotransferase | CoA + apo-ACP ⇌ Adenosine 3-5-bisphosphate + ACP | cytosol_0 | 2.7.8.-, 2.7.8.7 | Lelliottia_amnigena_S10_bc10__testmultiplegenomes.RAST.CDS.1427 | -